Organism: Planobispora rosea. Proteins placed by automatic annotation (unreviewed entries).

Member: ribonucleoside-diphosphate reductase (EC 1.17.4.1). Genes: Pro02_15870 (A0A8J3WAV0), nrdB (Pro02_15860, A0A8J3WBP8)
  a 2'-deoxyribonucleoside 5'-diphosphate + [thioredoxin]-disulfide + H2O = a ribonucleoside 5'-diphosphate + [thioredoxin]-dithiol [RHEA:23252]

Pathway: DNA replication (genetic information processing) in Planobispora rosea.
